# Ascorbate and aldarate metabolism - Marinobacter alkaliphilus
KEGG pathway mall00053
Organism: Marinobacter alkaliphilus (Prokaryotes > Bacteria > other Gammaproteobacteria > Marinobacter)
The steps and any description are KEGG's general ones. This genome's genes are matched to them by orthology.
Class: Metabolism > Carbohydrate metabolism

[UDP-GlcA/GalA biosynthesis, UDP-Glc => UDP-GlcA => UDP-GalA (module M00999, complete in this genome)]
(1) UDP-glucose => UDP-glucuronate. UDP-glucose + H2O + 2 NAD+ <=> UDP-glucuronate + 2 NADH + 2 H+ (R00286, EC 1.1.1.22). Catalysed by UDPglucose 6-dehydrogenase: PBN92_08825.
(2) UDP-glucuronate <=> UDP-D-galacturonate (R01385, EC 5.1.3.6). Catalysed by UDP-glucuronate 4-epimerase: PBN92_08950.

[Further reactions]
- D-Glucuronolactone <=> D-Glucarate. D-Glucuronolactone + NAD+ + 2 H2O <=> D-Glucarate + NADH + H+ (R02957, EC 1.2.1.3). Catalysed by aldehyde dehydrogenase (NAD+): PBN92_01950.
- 2,5-Dioxopentanoate <=> 2-Oxoglutarate. 2,5-Dioxopentanoate + NADP+ + H2O <=> 2-Oxoglutarate + NADPH + H+ (R00264, EC 1.2.1.3). Catalysed by aldehyde dehydrogenase (NAD+): PBN92_01950.

[Modules complete in this genome]
- UDP-GlcA/GalA biosynthesis, UDP-Glc => UDP-GlcA => UDP-GalA (M00999)
